Folate biosynthesis in Lactobacillus graminis DSM 20719
Subsystem of EMBL GEMs Lactobacillus graminis DSM 20719, a genome-scale metabolic model of Lactobacillus graminis DSM 20719. It holds 3 reactions.
The model file names no subsystems; reactions are grouped by the subsystem or pathway that their identifiers have in BiGG, VMH, KEGG or MetaCyc, so a group may be only a fragment of its pathway.

1. Dihydroneopterin aldolase (DHNPA_1)
   Dihydroneopterin → Glycolaldehyde + 2 Amino 4 hydroxy 6 hydroxymethyl 7 8 dihydropteridine  (cytosol)

2. Dihydropteroate synthase (DHPS)
   4-Aminobenzoate + 2 Amino 4 hydroxy 6 hydroxymethyl 7 8 dihydropteridine → Dihydropteroate + H2O  (cytosol)

3. PABB, EC 2.6.1.85
   Chorismate + Ammonium → 4-amino-4-deoxychorismate + H2O  (cytosol)